A KEGG organism pathway
Organism: Ochotona princeps (American pika) (Eukaryotes > Animals > Mammals > Lagomorpha)
Projected from a reference pathway through KEGG orthologs, so not all of it need apply to this organism.

Interactions and regulation (reference wiring, genes placed by orthology):
Key: -> activation, -| inhibition, => induced expression, =| repressed expression, --- binding, -+- dissociation, ..> indirect effect, -/- lost interaction, ... state change.
Prostaglandin I2 -> ADRB1 group (ADRB1, ADRB2, DRD1, DRD5, ADORA2A, HTR4, HTR6, PTGER2, ADCYAP1R1, VIPR2, CRHR1, CRHR2, LHCGR, TSHR, MC2R, GLP1R, GPR119, FSHR, GIPR, NPR1)
ADRB1 group -> 101526074 [GNAS]
101526074 [GNAS] -> ADCY1 group (ADCY1, ADCY2, ADCY3, ADCY4, ADCY5, ADCY6, ADCY7, ADCY8, ADCY9)
ADCY1 group -> 3',5'-Cyclic AMP
3',5'-Cyclic AMP -> HCN2/HCN4; CNGA1 group (CNGA1, CNGA2, CNGA3, CNGA4, CNGB1, CNGB3); RAPGEF3/RAPGEF4; PRKACB/PRKACA/101525119 [PKA]; POPDC1/POPDC2/POPDC3
RAPGEF3/RAPGEF4 -> RRAS/RRAS2; MAPK10/MAPK9/MAPK8; RAP1A/RAP1B
RRAS/RRAS2 -> PLD1/PLD2; PLCE1
PLCE1 -> Diacylglycerol; D-myo-Inositol 1,4,5-trisphosphate
PLD1/PLD2 -> Phosphatidate
RAP1A/RAP1B -> PLCE1; TIAM1; VAV3/VAV2/VAV1; ARAP3; AFDN; PIK3CA group (PIK3CA, PIK3CD, PIK3CB, PIK3R2, PIK3R1, PIK3R3); BRAF; RAF1
VAV3/VAV2/VAV1 -> RAC1 group (RAC1, RAC2, RAC3, 101527518 [RAC1])
RAC1 group -> PAK1
TIAM1 -> RAC1 group
ARAP3 -| RHOA/101535305 [RHOA]
BRAF -> MAP2K1/MAP2K2/105942099 [MAP2K2] (phosphorylation)
MAP2K1/MAP2K2/105942099 [MAP2K2] -> MAPK3/101525427 [ERK] (phosphorylation)
MAPK3/101525427 [ERK] -> CREB1 group (CREB1, CREB3L1, CREB3L2, CREB3L3, CREB3, CREB3L4, CREB5) (phosphorylation)
CREB1 group => BDNF; FOS; JUN
RAF1 -> MAP2K1/MAP2K2/105942099 [MAP2K2] (phosphorylation)
PIK3CA group -> AKT2/AKT1/AKT3 (indirect effect)
PRKACB/PRKACA/101525119 [PKA] -> SOX9; ORAI1
PRKACB/PRKACA/101525119 [PKA] -| BAD; RHOA/101535305 [RHOA]; NFATC1; GLI3; RAF1 (phosphorylation)
PRKACB/PRKACA/101525119 [PKA] -> PPP1R1B; the complex of CREBBP/EP300 + CREB1 group; the complex of NFKB1/RELA + NFKBIA; PPARA; PLN; RYR2; GRIN1 group (GRIN1, GRIN2A, GRIN2B, GRIN2C, GRIN2D, GRIN3A, GRIN3B); GRIA1 group (GRIA1, GRIA2, GRIA3, GRIA4); CFTR; FXYD1; SLC9A1; ATP2B3 group (ATP2B3, ATP2B1, ATP2B4, ATP2B2); CACNA1C group (CACNA1C, CACNA1D, CACNA1F, CACNA1S); PDE3A group (PDE3A, PDE3B, PDE4D, PDE4A, PDE4B, PDE10A); LIPE; TNNI3 (phosphorylation)
PPP1R1B -| PPP1CA/PPP1CB/PPP1CC
PPP1CA/PPP1CB/PPP1CC -| CREB1 group
GLI3 => GLI1; PTCH1; HHIP
NFATC1 => F2R
PPARA => ACOX1/ACOX3
SOX9 => AMH
RHOA/101535305 [RHOA] -> ROCK1/ROCK2
ROCK1/ROCK2 -| PPP1R12A (phosphorylation)
PPP1R12A -| MYL9 (dephosphorylation)
FXYD1 --- ATP1A3 group (ATP1A3, ATP1A2, ATP1A1, ATP1B2, ATP1B4, ATP1B1, ATP1B3, 101529874 [ATP1A])
POPDC1/POPDC2/POPDC3 --- KCNK2
Oleoylethanolamide -> ADRB1 group
L-Adrenaline -> ADRB1 group; ADRB2 group (ADRB2, HTR1A, HTR1D, HTR1E, HTR1B, HTR1F, CHRM1, CHRM2, DRD2, GABBR1, GABBR2, ADORA1, EDNRA, NPY1R, SSTR1, SSTR2, SSTR5, HCAR1, HCAR2, FFAR2, SUCNR1, PTGER3, OXTR, GHSR)
ADRB2 group -> GNAI3/GNAI1/GNAI2
GNAI3/GNAI1/GNAI2 -| ADCY1 group
VIP -> ADRB1 group
GCG -> ADRB1 group
GPHB5 -> ADRB1 group
L-Noradrenaline -> ADRB1 group; ADRB2 group
CGA/TSHB/101518768 [CGA] -> ADRB1 group
GIP -> ADRB1 group
NPPA -> ADRB1 group
CRH -> ADRB1 group
CGA/FSHB/101518768 [CGA] -> ADRB1 group
ADCYAP1 -> ADRB1 group
POMC -> ADRB1 group
CGA/LHB/101518768 [CGA] -> ADRB1 group
Serotonin -> ADRB1 group; ADRB2 group
HCO3- -> 101523050 [ADCY10]
101523050 [ADCY10] -> 3',5'-Cyclic AMP
Calcium cation -> 101523050 [ADCY10]
Dopamine -> ADRB1 group; ADRB2 group
3-Hydroxyoctanoate -> ADRB2 group
4-Aminobutanoate -> ADRB2 group
EDN1/EDN2/EDN3 -> ADRB2 group
(S)-Lactate -> ADRB2 group
SST -> ADRB2 group
Adenosine -> ADRB1 group; ADRB2 group
Acetylcholine -> ADRB2 group
(R)-3-Hydroxybutanoate -> ADRB2 group
Succinate -> ADRB2 group
Prostaglandin E2 -> ADRB1 group; ADRB2 group
NPY -> ADRB2 group
GHRL -> ADRB2 group
OXT -> ADRB2 group
Calcium cation -> CALM2 group (CALM2, CALM1, CALML4, CALML5, CALML3, CALM3)
CALM2 group -> ADCY1 group
CAMK2B group (CAMK2B, CAMK2G, CAMK2D, CAMK2A, CAMK4) -| ADCY1 group
CAMK2B group -| PDE3A group (phosphorylation)
NFKB1/RELA => AMH

Genes:
VIP (101520874): VIP peptides isoform X1 [K05264]
CRH (101530121): corticoliberin [K05256]
101518768: glycoprotein hormones alpha chain [K08522]
CGA (101519006): glycoprotein hormones alpha chain [K08522]
LHB (101527343): lutropin subunit beta [K08521]
GPHB5 (101529037): glycoprotein hormone beta-5 [K25484]
TSHB (101527959): thyrotropin subunit beta [K05251]
POMC (101521946): pro-opiomelanocortin [K05228]
GCG (101522840): pro-glucagon [K05259]
GIP (105942139): gastric inhibitory polypeptide [K05258]
FSHB (101527214): follitropin subunit beta [K05250]
NPPA (101524664): natriuretic peptides A [K12334]
ADCYAP1 (101532434): pituitary adenylate cyclase-activating polypeptide [K05262]
ADRB1 (101519586): beta-1 adrenergic receptor [K04141]
ADRB2 (101520586): beta-2 adrenergic receptor [K04142]
DRD1 (101528562): D(1A) dopamine receptor [K04144]
DRD5 (101535903): LOW QUALITY PROTEIN: D(1B) dopamine receptor [K05840]
ADORA2A (101533431): adenosine receptor A2a [K04266]
HTR4 (101520829): 5-hydroxytryptamine receptor 4 [K04160]
HTR6 (101516289): 5-hydroxytryptamine receptor 6 [K04162]
PTGER2 (101529940): prostaglandin E2 receptor EP2 subtype [K04259]
ADCYAP1R1 (101530523): pituitary adenylate cyclase-activating polypeptide type I receptor isoform X1 [K04587]
VIPR2 (101527025): vasoactive intestinal polypeptide receptor 2 isoform X1 [K04590]
CRHR1 (101519963): corticotropin-releasing factor receptor 1 isoform X1 [K04578]
CRHR2 (101532200): corticotropin-releasing factor receptor 2 isoform X2 [K04579]
LHCGR (101527912): lutropin-choriogonadotropic hormone receptor [K04248]
TSHR (101519121): thyrotropin receptor [K04249]
MC2R (101533321): adrenocorticotropic hormone receptor [K04200]
GLP1R (101525366): glucagon-like peptide 1 receptor [K04581]
GIPR (101519647): gastric inhibitory polypeptide receptor [K04580]
GPR119 (101516666): glucose-dependent insulinotropic receptor [K08424]
FSHR (101527661): follicle-stimulating hormone receptor [K04247]
NPR1 (101521077): atrial natriuretic peptide receptor 1 [K12323; EC 4.6.1.2]
101526074: neuroendocrine secretory protein 55-like [K04632]
EDN1 (101526700): endothelin-1 [K16366]
EDN2 (101536603): endothelin-2 [K16367]
EDN3 (101530533): endothelin-3 [K05227]
SST (101532252): somatostatin [K05237]
NPY (101520247): pro-neuropeptide Y [K05232]
GHRL (101531797): appetite-regulating hormone [K05254]
OXT (101529945): oxytocin-neurophysin 1 [K05243]
HTR1A (101529679): 5-hydroxytryptamine receptor 1A [K04153]
HTR1D (101531032): 5-hydroxytryptamine receptor 1D [K04153]
HTR1E (101519249): 5-hydroxytryptamine receptor 1E [K04153]
HTR1B (101528037): 5-hydroxytryptamine receptor 1B [K04153]
HTR1F (101525547): 5-hydroxytryptamine receptor 1F [K04153]
CHRM1 (101526608): muscarinic acetylcholine receptor M1 [K04129]
CHRM2 (101532237): muscarinic acetylcholine receptor M2 [K04130]
DRD2 (101521060): D(2) dopamine receptor isoform X1 [K04145]
GABBR1 (101526850): gamma-aminobutyric acid type B receptor subunit 1 isoform X1 [K04615]
GABBR2 (101534117): gamma-aminobutyric acid type B receptor subunit 2 [K04615]
ADORA1 (101532500): adenosine receptor A1 [K04265]
EDNRA (101520268): endothelin-1 receptor isoform X1 [K04197]
NPY1R (101532882): neuropeptide Y receptor type 1 [K04204]
SSTR1 (101519511): somatostatin receptor type 1 [K04217]
SSTR2 (101518573): somatostatin receptor type 2 [K04218]
SSTR5 (101516787): somatostatin receptor type 5 [K04221]
HCAR1 (101535722): hydroxycarboxylic acid receptor 1 [K08401]
HCAR2 (101535493): hydroxycarboxylic acid receptor 2 [K08402]
FFAR2 (101532650): free fatty acid receptor 2 [K04328]
SUCNR1 (101518503): succinate receptor 1 [K10042]
PTGER3 (101535590): prostaglandin E2 receptor EP3 subtype [K04260]
OXTR (101526303): oxytocin receptor [K04229]
GHSR (101522971): growth hormone secretagogue receptor type 1 [K04284]
GNAI3 (101525340): guanine nucleotide-binding protein G(i) subunit alpha [K04630]
GNAI1 (101516368): guanine nucleotide-binding protein G(i) subunit alpha-1 [K04630]
GNAI2 (101531957): guanine nucleotide-binding protein G(i) subunit alpha-2 [K04630]
ADCY1 (101533323): adenylate cyclase type 1 [K08041; EC 4.6.1.1]
ADCY2 (101528674): adenylate cyclase type 2 [K08042; EC 4.6.1.1]
ADCY3 (101529277): adenylate cyclase type 3 isoform X1 [K08043; EC 4.6.1.1]
ADCY4 (101527552): adenylate cyclase type 4 isoform X2 [K08044; EC 4.6.1.1]
ADCY5 (101526286): adenylate cyclase type 5 [K08045; EC 4.6.1.1]
ADCY6 (101528764): adenylate cyclase type 6 isoform X1 [K08046; EC 4.6.1.1]
ADCY7 (101519430): adenylate cyclase type 7 [K08047; EC 4.6.1.1]
ADCY8 (101523667): adenylate cyclase type 8 isoform X1 [K08048; EC 4.6.1.1]
ADCY9 (101517485): adenylate cyclase type 9 [K08049; EC 4.6.1.1]
101523050: adenylate cyclase type 10 [K11265; EC 4.6.1.1]
CNGA1 (101534526): cGMP-gated cation channel alpha-1 [K04948]
CNGA2 (101520630): cyclic nucleotide-gated olfactory channel [K04949]
CNGA3 (101522897): cyclic nucleotide-gated cation channel alpha-3 [K04950]
CNGA4 (101528418): cyclic nucleotide-gated cation channel alpha-4 [K04951]
CNGB1 (101525264): cyclic nucleotide-gated cation channel beta-1 [K04952]
CNGB3 (101522169): LOW QUALITY PROTEIN: cyclic nucleotide-gated cation channel beta-3 [K04953]
CALM2 (101522293): calmodulin-2 isoform X1 [K02183]
CALM1 (101516106): calmodulin-1 isoform X1 [K02183]
CALML4 (101519171): calmodulin-like protein 4 [K02183]
CALML5 (101529054): calmodulin-like protein 5 [K02183]
CALML3 (101529298): calmodulin-like protein 3 [K02183]
CALM3 (101516467): calmodulin-3 [K02183]
CAMK2B (101519593): calcium/calmodulin-dependent protein kinase type II subunit beta [K04515; EC 2.7.11.17]
CAMK2G (101528216): calcium/calmodulin-dependent protein kinase type II subunit gamma isoform X11 [K04515; EC 2.7.11.17]
CAMK2D (101524356): calcium/calmodulin-dependent protein kinase type II subunit delta isoform X2 [K04515; EC 2.7.11.17]
CAMK2A (101535936): calcium/calmodulin-dependent protein kinase type II subunit alpha isoform X1 [K04515; EC 2.7.11.17]
CAMK4 (101525109): calcium/calmodulin-dependent protein kinase type IV [K05869; EC 2.7.11.17]
POPDC1 (101526387): blood vessel epicardial substance [K21108]
POPDC2 (101527031): popeye domain-containing protein 2 [K26206]
POPDC3 (101525249): popeye domain-containing protein 3 [K26207]
KCNK2 (101518516): potassium channel subfamily K member 2 isoform X1 [K04913]
HCN2 (105942383): potassium/sodium hyperpolarization-activated cyclic nucleotide-gated channel 2 [K04955]
HCN4 (101533128): potassium/sodium hyperpolarization-activated cyclic nucleotide-gated channel 4 [K04957]
ABCC4 (101517777): multidrug resistance-associated protein 4 isoform X1 [K05673]
RAPGEF3 (101523807): rap guanine nucleotide exchange factor 3 [K08014]
RAPGEF4 (101534512): rap guanine nucleotide exchange factor 4 [K04351]
RRAS (101522344): ras-related protein R-Ras [K07829]
RRAS2 (101521899): ras-related protein R-Ras2 [K07830]
PLD1 (101523215): phospholipase D1 isoform X1 [K01115; EC 3.1.4.4]
PLD2 (101521179): phospholipase D2 isoform X1 [K01115; EC 3.1.4.4]
PLCE1 (101521854): LOW QUALITY PROTEIN: 1-phosphatidylinositol 4,5-bisphosphate phosphodiesterase epsilon-1 [K05860; EC 3.1.4.11]
MAPK10 (101531453): mitogen-activated protein kinase 10 isoform X1 [K04440; EC 2.7.11.24]
MAPK9 (101524844): mitogen-activated protein kinase 9 isoform X1 [K04440; EC 2.7.11.24]
MAPK8 (101518695): mitogen-activated protein kinase 8 [K04440; EC 2.7.11.24]
RAP1A (101516340): ras-related protein Rap-1A [K04353]
RAP1B (101518056): ras-related protein Rap-1b isoform X1 [K07836]
TIAM1 (101526247): T-lymphoma invasion and metastasis-inducing protein 1 [K05731]
VAV3 (101530917): guanine nucleotide exchange factor VAV3 isoform X2 [K05730]
VAV2 (101531375): guanine nucleotide exchange factor VAV2 [K05730]
VAV1 (101523885): proto-oncogene vav [K05730]
RAC1 (101532428): ras-related C3 botulinum toxin substrate 1 [K04392]
101527518: ras-related C3 botulinum toxin substrate 1-like [K04392]
RAC2 (101531979): ras-related C3 botulinum toxin substrate 2 isoform X1 [K07860]
RAC3 (101529472): ras-related C3 botulinum toxin substrate 3 [K07861]
PAK1 (101527484): serine/threonine-protein kinase PAK 1 isoform X1 [K04409; EC 2.7.11.1]
ARAP3 (101529450): arf-GAP with Rho-GAP domain, ANK repeat and PH domain-containing protein 3 isoform X1 [K12490]
RHOA (101525255): transforming protein RhoA isoform X1 [K04513]
101535305: transforming protein RhoA-like isoform X1 [K04513]
AFDN (101527677): afadin [K05702]
PIK3CA (101519449): phosphatidylinositol 4,5-bisphosphate 3-kinase catalytic subunit alpha isoform [K00922; EC 2.7.1.153]
PIK3CD (101533851): phosphatidylinositol 4,5-bisphosphate 3-kinase catalytic subunit delta isoform isoform X3 [K00922; EC 2.7.1.153]
PIK3CB (101533024): phosphatidylinositol 4,5-bisphosphate 3-kinase catalytic subunit beta isoform [K00922; EC 2.7.1.153]
PIK3R2 (101532354): phosphatidylinositol 3-kinase regulatory subunit beta [K02649]
PIK3R1 (101517982): phosphatidylinositol 3-kinase regulatory subunit alpha isoform X1 [K02649]
PIK3R3 (101528030): phosphatidylinositol 3-kinase regulatory subunit gamma isoform X1 [K02649]
AKT2 (101533296): RAC-beta serine/threonine-protein kinase [K04456; EC 2.7.11.1]
AKT1 (101519021): RAC-alpha serine/threonine-protein kinase [K04456; EC 2.7.11.1]
AKT3 (101525801): RAC-gamma serine/threonine-protein kinase isoform X1 [K04456; EC 2.7.11.1]
BRAF (101526188): serine/threonine-protein kinase B-raf isoform X2 [K04365; EC 2.7.11.1]
RAF1 (101534290): RAF proto-oncogene serine/threonine-protein kinase isoform X2 [K04366; EC 2.7.11.1]
MAP2K1 (101533612): dual specificity mitogen-activated protein kinase kinase 1 [K04368; EC 2.7.12.2]
105942099: LOW QUALITY PROTEIN: dual specificity mitogen-activated protein kinase kinase 2-like [K04369; EC 2.7.12.2]
MAP2K2 (101529486): dual specificity mitogen-activated protein kinase kinase 2 [K04369; EC 2.7.12.2]
MAPK3 (101530701): mitogen-activated protein kinase 3 isoform X1 [K04371; EC 2.7.11.24]
101525427: mitogen-activated protein kinase 1 [K04371; EC 2.7.11.24]
PRKACB (101534210): cAMP-dependent protein kinase catalytic subunit beta isoform X1 [K04345; EC 2.7.11.11]
101525119: cAMP-dependent protein kinase catalytic subunit alpha-like [K04345; EC 2.7.11.11]
PRKACA (101516221): cAMP-dependent protein kinase catalytic subunit alpha [K04345; EC 2.7.11.11]
PPP1R1B (101526425): protein phosphatase 1 regulatory subunit 1B [K15494]
PPP1CA (101525073): serine/threonine-protein phosphatase PP1-alpha catalytic subunit isoform X1 [K06269; EC 3.1.3.16]
PPP1CB (101522201): serine/threonine-protein phosphatase PP1-beta catalytic subunit isoform X1 [K06269; EC 3.1.3.16]
PPP1CC (101533284): serine/threonine-protein phosphatase PP1-gamma catalytic subunit isoform X1 [K06269; EC 3.1.3.16]
CREB1 (101532574): cyclic AMP-responsive element-binding protein 1 isoform X1 [K05870]
CREB3L1 (101532689): cyclic AMP-responsive element-binding protein 3-like protein 1 [K09048]
CREB3L2 (101531761): cyclic AMP-responsive element-binding protein 3-like protein 2 [K09048]
CREB3L3 (101533371): cyclic AMP-responsive element-binding protein 3-like protein 3 [K09048]
CREB3 (101532921): cyclic AMP-responsive element-binding protein 3 [K09048]
CREB3L4 (101523446): cyclic AMP-responsive element-binding protein 3-like protein 4 isoform X1 [K09048]
CREB5 (101534608): cyclic AMP-responsive element-binding protein 5 isoform X1 [K09047]
CREBBP (101517073): CREB-binding protein isoform X1 [K04498; EC 2.3.1.48]
EP300 (101518802): histone acetyltransferase p300 isoform X1 [K04498; EC 2.3.1.48]
BDNF (101528222): brain-derived neurotrophic factor isoform X1 [K04355]
FOS (101526067): proto-oncogene c-Fos isoform X1 [K04379]
JUN (101521685): transcription factor AP-1 [K04448]
GLI3 (101521862): transcriptional activator GLI3 [K06230]
GLI1 (101523921): zinc finger protein GLI1 isoform X1 [K16797]
PTCH1 (101521576): protein patched homolog 1 isoform X1 [K06225]
HHIP (101522560): hedgehog-interacting protein [K06231]
NFKBIA (101536420): NF-kappa-B inhibitor alpha [K04734]
NFKB1 (101531611): LOW QUALITY PROTEIN: nuclear factor NF-kappa-B p105 subunit [K02580]
RELA (101530066): transcription factor p65 [K04735]
SOX9 (101519303): transcription factor SOX-9 isoform X1 [K18435]
AMH (101519639): muellerian-inhibiting factor [K04665]
PPARA (101526820): peroxisome proliferator-activated receptor alpha [K07294]
ACOX1 (101528083): peroxisomal acyl-coenzyme A oxidase 1 isoform X2 [K00232; EC 1.3.3.6]
ACOX3 (101519244): peroxisomal acyl-coenzyme A oxidase 3 [K00232; EC 1.3.3.6]
NFATC1 (101518851): nuclear factor of activated T-cells, cytoplasmic 1 [K04446]
F2R (101527899): proteinase-activated receptor 1 [K03914]
BAD (101534340): bcl2-associated agonist of cell death [K02158]
LIPE (101528437): hormone-sensitive lipase [K07188; EC 3.1.1.79]
ROCK1 (101530829): rho-associated protein kinase 1 [K04514; EC 2.7.11.39]
ROCK2 (101533973): rho-associated protein kinase 2 [K17388; EC 2.7.11.39]
PPP1R12A (101529033): protein phosphatase 1 regulatory subunit 12A isoform X1 [K06270]
MYL9 (101535284): myosin regulatory light polypeptide 9 isoform X1 [K12755]
TNNI3 (101533210): troponin I, cardiac muscle [K12044]
PLN (101531850): cardiac phospholamban [K05852]
ATP2A3 (101534898): sarcoplasmic/endoplasmic reticulum calcium ATPase 3 [K05853; EC 7.2.2.10]
ATP2A1 (101528226): sarcoplasmic/endoplasmic reticulum calcium ATPase 1 isoform X1 [K05853; EC 7.2.2.10]
ATP2A2 (101534415): sarcoplasmic/endoplasmic reticulum calcium ATPase 2 [K05853; EC 7.2.2.10]
RYR2 (101526944): ryanodine receptor 2 [K04962]
GRIN1 (101526017): glutamate receptor ionotropic, NMDA 1 isoform X2 [K05208]
GRIN2A (101527561): glutamate receptor ionotropic, NMDA 2A isoform X1 [K05209]
GRIN2B (101523627): glutamate receptor ionotropic, NMDA 2B [K05210]
GRIN2C (101536780): glutamate receptor ionotropic, NMDA 2C isoform X1 [K05211]
GRIN2D (101535807): glutamate receptor ionotropic, NMDA 2D [K05212]
GRIN3A (101518204): glutamate receptor ionotropic, NMDA 3A [K05213]
GRIN3B (101534582): glutamate receptor ionotropic, NMDA 3B [K05214]
GRIA1 (101529951): glutamate receptor 1 isoform X2 [K05197]
GRIA2 (101529969): glutamate receptor 2 isoform X2 [K05198]
GRIA3 (101529293): glutamate receptor 3 isoform X1 [K05199]
GRIA4 (101529444): glutamate receptor 4 isoform X2 [K05200]
CFTR (101535310): cystic fibrosis transmembrane conductance regulator [K05031; EC 5.6.1.6]
ATP1A3 (101527265): sodium/potassium-transporting ATPase subunit alpha-3 isoform X1 [K01539; EC 7.2.2.13]
ATP1A2 (101529459): sodium/potassium-transporting ATPase subunit alpha-2 isoform X1 [K01539; EC 7.2.2.13]
101529874: sodium/potassium-transporting ATPase subunit alpha-4 [K01539; EC 7.2.2.13]
ATP1A1 (101525499): sodium/potassium-transporting ATPase subunit alpha-1 isoform X1 [K01539; EC 7.2.2.13]
ATP1B2 (101528092): sodium/potassium-transporting ATPase subunit beta-2 [K01540]
ATP1B4 (101526976): protein ATP1B4 isoform X1 [K01540]
ATP1B1 (101531594): sodium/potassium-transporting ATPase subunit beta-1 [K01540]
ATP1B3 (101519981): sodium/potassium-transporting ATPase subunit beta-3 [K01540]
FXYD1 (101530725): phospholemman [K13360]
SLC9A1 (101536442): sodium/hydrogen exchanger 1 isoform X1 [K05742]
ORAI1 (101516219): calcium release-activated calcium channel protein 1 [K16056]
ATP2B3 (101518840): plasma membrane calcium-transporting ATPase 3 isoform X2 [K05850; EC 7.2.2.10]
ATP2B1 (101535352): plasma membrane calcium-transporting ATPase 1 isoform X1 [K05850; EC 7.2.2.10]
ATP2B4 (101519832): plasma membrane calcium-transporting ATPase 4 isoform X1 [K05850; EC 7.2.2.10]
ATP2B2 (101531324): plasma membrane calcium-transporting ATPase 2 isoform X2 [K05850; EC 7.2.2.10]
CACNA1C (101536063): voltage-dependent L-type calcium channel subunit alpha-1C isoform X1 [K04850]
CACNA1D (101524545): voltage-dependent L-type calcium channel subunit alpha-1D isoform X1 [K04851]
CACNA1F (101519864): voltage-dependent L-type calcium channel subunit alpha-1F isoform X1 [K04853]
CACNA1S (101529015): voltage-dependent L-type calcium channel subunit alpha-1S [K04857]
PDE3A (101529313): cGMP-inhibited 3',5'-cyclic phosphodiesterase A [K19021; EC 3.1.4.17]
PDE3B (101521260): cGMP-inhibited 3',5'-cyclic phosphodiesterase B isoform X1 [K13296; EC 3.1.4.17]
PDE4D (101525897): cAMP-specific 3',5'-cyclic phosphodiesterase 4D isoform X1 [K13293; EC 3.1.4.53]
PDE4A (101534500): cAMP-specific 3',5'-cyclic phosphodiesterase 4A [K13293; EC 3.1.4.53]
PDE4B (101536684): cAMP-specific 3',5'-cyclic phosphodiesterase 4B isoform X1 [K13293; EC 3.1.4.53]
PDE10A (101525470): cAMP and cAMP-inhibited cGMP 3',5'-cyclic phosphodiesterase 10A [K18438; EC 3.1.4.17, 3.1.4.35]

Compounds on the reference map, across all species:
AMP; Succinate; Calcium cation; H+; Diacylglycerol; (S)-Lactate; Adenosine; Potassium cation; HCO3-; 4-Aminobutanoate; Phosphatidate; L-Noradrenaline; 3',5'-Cyclic AMP; Prostaglandin E2; Cl-; Serotonin; L-Adrenaline; (R)-3-Hydroxybutanoate; D-myo-Inositol 1,4,5-trisphosphate; Prostaglandin I2; Sodium cation; Acetylcholine; Dopamine; Oleoylethanolamide; 3-Hydroxyoctanoate

This pathway is cAMP signaling pathway - Ochotona princeps (American pika).
KEGG pathway opi04024
Class: Environmental Information Processing > Signal transduction

cAMP is one of the most common and universal second messengers, and its formation is promoted by adenylyl cyclase (AC) activation after ligation of G protein-coupled receptors (GPCRs) by ligands including hormones, neurotransmitters, and other signaling molecules. cAMP regulates pivotal physiologic processes including metabolism, secretion, calcium homeostasis, muscle contraction, cell fate, and gene transcription. cAMP acts directly on three main targets: protein kinase A (PKA), the exchange protein activated by cAMP (Epac), and cyclic nucleotide-gated ion channels (CNGCs). PKA modulates, via phosphorylation, a number of cellular substrates, including transcription factors, ion channels, transporters, exchangers, intracellular Ca2+ -handling proteins, and the contractile machinery. Epac proteins function as guanine nucleotide exchange factors (GEFs) for both Rap1 and Rap2. Various effector proteins, including adaptor proteins implicated in modulation of the actin cytoskeleton, regulators of G proteins of the Rho family, and phospholipases, relay signaling downstream from Rap.

Related pathways:
Fatty acid degradation; Rap1 signaling pathway; Calcium signaling pathway; PI3K-Akt signaling pathway; Apoptosis; Cardiac muscle contraction; Hedgehog signaling pathway; Long-term potentiation; Olfactory transduction; Pancreatic secretion; Bile secretion
